Ubiquinone biosynthesis in Thalassospira profundimaris

Class: Cofactor biosynthesis. Proteins placed by automatic annotation (unreviewed entries).

Member: 4-hydroxybenzoate polyprenyltransferase (EC 2.5.1.39). Genes: ubiA (TH30_15650, A0A367WSC1), ubiA (TH25_07605, A0A367XF85)
  all-trans-octaprenyl diphosphate + 4-hydroxybenzoate = 4-hydroxy-3-(all-trans-octaprenyl)benzoate + diphosphate [RHEA:27782]
Member: 2-methoxy-6-polyprenyl-1,4-benzoquinol methylase (EC 2.1.1.201); demethylmenaquinone methyltransferase (EC 2.1.1.163). Genes: ubiE (TH25_23405, A0A367WL45), ubiE (TH30_00185, A0A367X556)
  a 2-methoxy-6-(all-trans-polyprenyl)benzene-1,4-diol + S-adenosyl-L-methionine = a 5-methoxy-2-methyl-3-(all-trans-polyprenyl)benzene-1,4-diol + S-adenosyl-L-homocysteine + H(+) [RHEA:28286]
  a 2-demethylmenaquinol + S-adenosyl-L-methionine = a menaquinol + S-adenosyl-L-homocysteine + H(+) [RHEA:42640]
Member: 3-demethylubiquinol 3-O-methyltransferase (EC 2.1.1.64); 2-polyprenyl-6-hydroxyphenol methylase (EC 2.1.1.222). Genes: ubiG (TH30_16735, A0A367WRJ2), ubiG (TH25_08065, A0A367XG40)
  a 3-demethylubiquinol + S-adenosyl-L-methionine = a ubiquinol + S-adenosyl-L-homocysteine + H(+) [RHEA:44380]
  a 3-(all-trans-polyprenyl)benzene-1,2-diol + S-adenosyl-L-methionine = a 2-methoxy-6-(all-trans-polyprenyl)phenol + S-adenosyl-L-homocysteine + H(+) [RHEA:31411]
Other members. Genes: TH25_23400 (A0A367WKI5), TH30_20870 (A0A367WMB8), ubiV (TH25_19505, A0A367WST1), ubiU (TH25_19510, A0A367WTB3), ubiU (TH30_06300, A0A367X2Y8), TH30_00180 (A0A367X537), TH25_13615 (A0A367X582), ubiV (TH30_06295, A0A367X5R1), TH30_03105 (A0A367X960), TH25_02265 (A0A367XLX4)
